MapMan bin: Protein modification > glycosylation > N-linked glycosylation > complex N-glycan maturation
Species: Trochodendron aralioides
Database: MapMan bin assignment (PLAZA 5.0)
Identifier: 18.1.1.6
Parent bin: Protein modification > glycosylation > N-linked glycosylation
Child terms with annotated genes: Protein modification > glycosylation > N-linked glycosylation > complex N-glycan maturation > class-I glucosidase I (1); Protein modification > glycosylation > N-linked glycosylation > complex N-glycan maturation > alpha-1,4-fucosyltransferase (1); Protein modification > glycosylation > N-linked glycosylation > complex N-glycan maturation > class-II glucosidase II heterodimer (4); Protein modification > glycosylation > N-linked glycosylation > complex N-glycan maturation > class-I alpha-mannosidase I (2); Protein modification > glycosylation > N-linked glycosylation > complex N-glycan maturation > class-II alpha-mannosidase II (3); Protein modification > glycosylation > N-linked glycosylation > complex N-glycan maturation > N-acetylglucosamine transferase (GnT-I) (2); Protein modification > glycosylation > N-linked glycosylation > complex N-glycan maturation > N-acetylglucosaminyltransferase (GnT-II) (1); Protein modification > glycosylation > N-linked glycosylation > complex N-glycan maturation > beta-1,2-xylosyltransferase (1); Protein modification > glycosylation > N-linked glycosylation > complex N-glycan maturation > alpha-1,3-fucosyltransferase (2); Protein modification > glycosylation > N-linked glycosylation > complex N-glycan maturation > beta-1,3-galactosyltransferase (1)

Protein modification > glycosylation > N-linked glycosylation > complex N-glycan maturation > class-I glucosidase I (1):
TAR629G3065

Protein modification > glycosylation > N-linked glycosylation > complex N-glycan maturation > alpha-1,4-fucosyltransferase (1):
TAR381G0209

Protein modification > glycosylation > N-linked glycosylation > complex N-glycan maturation > class-II glucosidase II heterodimer (4):
TAR633G1501, TAR625G0769, TAR381G0498, TAR636G1134

Protein modification > glycosylation > N-linked glycosylation > complex N-glycan maturation > class-I alpha-mannosidase I (2):
- TAR383G1006
- TAR626G1291

Protein modification > glycosylation > N-linked glycosylation > complex N-glycan maturation > class-II alpha-mannosidase II (3):
TAR371G0342, TAR629G3200, TAR629G1000

Protein modification > glycosylation > N-linked glycosylation > complex N-glycan maturation > N-acetylglucosamine transferase (GnT-I) (2):
- TAR376G0977
- TAR628G1330

Protein modification > glycosylation > N-linked glycosylation > complex N-glycan maturation > N-acetylglucosaminyltransferase (GnT-II) (1):
TAR629G2010

Protein modification > glycosylation > N-linked glycosylation > complex N-glycan maturation > beta-1,2-xylosyltransferase (1):
- TAR627G0502

Protein modification > glycosylation > N-linked glycosylation > complex N-glycan maturation > alpha-1,3-fucosyltransferase (2):
TAR381G0440, TAR625G0342

Protein modification > glycosylation > N-linked glycosylation > complex N-glycan maturation > beta-1,3-galactosyltransferase (1):
TAR629G1027
